L-cysteine biosynthesis in Oceanococcus atlanticus

Class: Amino-acid biosynthesis. Proteins placed by automatic annotation (unreviewed entries).

Sub-pathway: L-cysteine from L-serine
Step 2 of 2: cysteine synthase (EC 2.5.1.47). Genes: cysM (ATO7_12568, A0A1Y1SBW9)
  O-acetyl-L-serine + hydrogen sulfide = L-cysteine + acetate [RHEA:14829]
